Organism: Mariprofundus ferrinatatus. Proteins placed by automatic annotation (unreviewed entries).

Sub-pathway: AMP from IMP
Step 1 of 2: adenylosuccinate synthase (EC 6.3.4.4). Genes: purA (Ga0123462_1161, A0A2K8L3W5)
  IMP + L-aspartate + GTP = N(6)-(1,2-dicarboxyethyl)-AMP + GDP + phosphate + 2 H(+) [RHEA:15753]
Step 2 of 2: adenylosuccinate lyase (EC 4.3.2.2). Genes: Ga0123462_0524 (A0A2K8L258)
  N(6)-(1,2-dicarboxyethyl)-AMP = fumarate + AMP [RHEA:16853]
  (2S)-2-[5-amino-1-(5-phospho-beta-D-ribosyl)imidazole-4-carboxamido]succinate = 5-amino-1-(5-phospho-beta-D-ribosyl)imidazole-4-carboxamide + fumarate [RHEA:23920]

Pathway: AMP biosynthesis via de novo pathway (purine metabolism) in Mariprofundus ferrinatatus.
